Organism: Streptomyces olivoverticillatus. Proteins placed by automatic annotation (unreviewed entries).

Sub-pathway: UDP from UMP (UMPK route)
Step 1 of 1: UMP kinase (EC 2.7.4.22). Genes: pyrH (FHS39_000034, A0A7W7PIE6)
  UMP + ATP = UDP + ADP [RHEA:24400]

Sub-pathway: CTP from UDP
Step 2 of 2: CTP synthase (glutamine hydrolyzing) (EC 6.3.4.2). Genes: pyrG (FHS39_003953, A0A7W7LSD7)
  UTP + L-glutamine + ATP + H2O = CTP + L-glutamate + ADP + phosphate + 2 H(+) [RHEA:26426]
  L-glutamine + H2O = L-glutamate + NH4(+) [RHEA:15889]
  UTP + NH4(+) + ATP = CTP + ADP + phosphate + 2 H(+) [RHEA:16597]

Pathway: CTP biosynthesis via de novo pathway (pyrimidine metabolism) in Streptomyces olivoverticillatus.
